EMBL GEMs Alistipes inops 627: Glutamate metabolism
Organism: Alistipes inops 627
6 reactions and 5 genes.
The model file names no subsystems; reactions are grouped by the subsystem or pathway that their identifiers have in BiGG, VMH, KEGG or MetaCyc, so a group may be only a fragment of its pathway.

1. Glutaminase (GLUNpp), EC 6.3.5.5
   L-Glutamine + H2O → L-Glutamate + Ammonium  (periplasm)
   Genes: WP_035471130.1

2. Glutamine synthetase (GLNS), EC 6.3.1.2
   ATP + L-Glutamate + Ammonium → ADP + L-Glutamine + H+ + Phosphate  (cytosol)
   Genes: WP_035471772.1

3. Glutaminase (GLUN), EC 6.3.5.5
   L-Glutamine + H2O → L-Glutamate + Ammonium  (cytosol)
   Genes: WP_035471624.1

4. Glutamate Decarboxylase (GLUDC), EC 4.1.1.15
   L-Glutamate + H+ → 4-Aminobutanoate + CO2  (cytosol)
   Genes: WP_022063382.1

5. Glutamate dehydrogenase  NAD (GLUDxi), EC 1.4.1.4
   L-Glutamate + H2O + NAD+ → 2-Oxoglutarate + H+ + NADH + Ammonium  (cytosol)
   Genes: WP_022062686.1

6. Glutamate dehydrogenase (NADP) (GLUDy), EC 1.4.1.4
   L-Glutamate + H2O + NADP+ ⇌ 2-Oxoglutarate + H+ + NADPH + Ammonium  (cytosol)
   Genes: WP_022062686.1